Pathway: Histidine metabolism - Citrifermentans bemidjiense
KEGG pathway gbm00340
Organism: Citrifermentans bemidjiense (Prokaryotes > Bacteria > Thermodesulfobacteriota > Citrifermentans)
Genes are placed on KEGG's reference pathway by orthology. The organism may not use every step.
Class: Metabolism > Amino acid metabolism

## Histidine biosynthesis, PRPP => histidine (module M00026, partly present)
1. 5-Phospho-alpha-D-ribose 1-diphosphate <=> 1-(5-Phospho-D-ribosyl)-ATP. 1-(5-Phospho-D-ribosyl)-ATP + Diphosphate <=> ATP + 5-Phospho-alpha-D-ribose 1-diphosphate (R01071, EC 2.4.2.17). Catalysed by ATP phosphoribosyltransferase: hisGL (Gbem_0727), hisGS (Gbem_3706); ATP phosphoribosyltransferase regulatory subunit: hisZ (Gbem_0553).
2. 1-(5-Phospho-D-ribosyl)-ATP => Phosphoribosyl-AMP. 1-(5-Phospho-D-ribosyl)-ATP + H2O <=> Phosphoribosyl-AMP + Diphosphate (R04035, EC 3.6.1.31). Catalysed by phosphoribosyl-ATP pyrophosphohydrolase: hisE (Gbem_3699).
3. Phosphoribosyl-AMP => 5-(5-Phospho-D-ribosylaminoformimino)-1-(5-phosphoribosyl)-imidazole-4-carboxamide. Phosphoribosyl-AMP + H2O <=> 5-(5-Phospho-D-ribosylaminoformimino)-1-(5-phosphoribosyl)-imidazole-4-carboxamide (R04037, EC 3.5.4.19). Catalysed by phosphoribosyl-AMP cyclohydrolase: hisI (Gbem_0726).
4. 5-(5-Phospho-D-ribosylaminoformimino)-1-(5-phosphoribosyl)-imidazole-4-carboxamide <=> N-(5'-Phospho-D-1'-ribulosylformimino)-5-amino-1-(5''-phospho-D-ribosyl)-4-imidazolecarboxamide (R04640, EC 5.3.1.16). Catalysed by phosphoribosylformimino-5-aminoimidazole carboxamide ribotide isomerase: hisA (Gbem_3701).
5. N-(5'-Phospho-D-1'-ribulosylformimino)-5-amino-1-(5''-phospho-D-ribosyl)-4-imidazolecarboxamide => D-erythro-1-(Imidazol-4-yl)glycerol 3-phosphate. N-(5'-Phospho-D-1'-ribulosylformimino)-5-amino-1-(5''-phospho-D-ribosyl)-4-imidazolecarboxamide + L-Glutamine <=> D-erythro-1-(Imidazol-4-yl)glycerol 3-phosphate + 1-(5'-Phosphoribosyl)-5-amino-4-imidazolecarboxamide + L-Glutamate (R04558, EC 4.3.2.10). Catalysed by imidazole glycerol-phosphate synthase subunit HisF: hisF (Gbem_3700); imidazole glycerol-phosphate synthase subunit HisH: hisH (Gbem_3702).
6. D-erythro-1-(Imidazol-4-yl)glycerol 3-phosphate => 3-(Imidazol-4-yl)-2-oxopropyl phosphate. D-erythro-1-(Imidazol-4-yl)glycerol 3-phosphate <=> 3-(Imidazol-4-yl)-2-oxopropyl phosphate + H2O (R03457, EC 4.2.1.19). Catalysed by imidazoleglycerol-phosphate dehydratase: hisB (Gbem_3703).
7. 3-(Imidazol-4-yl)-2-oxopropyl phosphate <=> L-Histidinol phosphate. L-Histidinol phosphate + 2-Oxoglutarate <=> 3-(Imidazol-4-yl)-2-oxopropyl phosphate + L-Glutamate (R03243, EC 2.6.1.9). Catalysed by histidinol-phosphate aminotransferase: hisC (Gbem_0236).
8. L-Histidinol phosphate => L-Histidinol. Reaction R03013. No gene is listed for this step.
9. L-Histidinol => L-Histidinal. L-Histidinol + NAD+ <=> L-Histidinal + NADH + H+ (R03012, EC 1.1.1.23). Catalysed by histidinol dehydrogenase: hisD (Gbem_3704).
10. L-Histidinal => L-Histidine. L-Histidinal + H2O + NAD+ <=> L-Histidine + NADH + H+ (R01163, EC 1.1.1.23). Catalysed by histidinol dehydrogenase: hisD.

## Further reactions
L-Histidine => Hercynine. L-Histidine + 3 S-Adenosyl-L-methionine + H+ <=> Hercynine + 3 S-Adenosyl-L-homocysteine (R01169, EC 2.1.1.44). Catalysed by L-histidine Nalpha-methyltransferase: Gbem_1582.
